FAD biosynthesis in Pedobacter chitinilyticus

Class: Cofactor biosynthesis. Proteins placed by automatic annotation (unreviewed entries).

Sub-pathway: FAD from FMN
Step 1 of 1: FAD synthase (EC 2.7.7.2); riboflavin kinase (EC 2.7.1.26). Genes: DPV69_19040 (A0A3S4RNB1)
  FMN + ATP + H(+) = FAD + diphosphate [RHEA:17237]
  riboflavin + ATP = FMN + ADP + H(+) [RHEA:14357]
